Putrescine degradation in Cettia cetti

Class: Amine and polyamine degradation. Proteins placed by automatic annotation (unreviewed entries).

Sub-pathway: N-acetylputrescine from putrescine
Step 1 of 1: diamine N-acetyltransferase (EC 2.3.1.57). Genes: Sat1 (CETCET_R04954, A0A7L3PZC4)
  an alkane-alpha,omega-diamine + acetyl-CoA = an N-acetylalkane-alpha,omega-diamine + CoA + H(+) [RHEA:11116]
  spermidine + acetyl-CoA = N(1)-acetylspermidine + CoA + H(+) [RHEA:28150]
  spermine + acetyl-CoA = N(1)-acetylspermine + CoA + H(+) [RHEA:33099]
